Bacterial secretion system - Mycolicibacterium arabiense
KEGG pathway marz03070
Organism: Mycolicibacterium arabiense (Prokaryotes > Bacteria > Actinomycetota > Mycolicibacterium)
Projected from a reference pathway through KEGG orthologs, so not all of it need apply to this organism.
Class: Environmental Information Processing > Membrane transport

Genes:
  MARA_14880: hypothetical protein [K03072]
  secF (MARA_14870): protein-export membrane protein SecF [K03074]
  secE (MARA_28740): protein translocase subunit SecE [K03073]
  secG (MARA_13640): preprotein translocase subunit SecG [K03075]
  secY (MARA_27390): protein translocase subunit SecY [K03076]
  MARA_14890: hypothetical protein [K03210]
  MARA_38470: membrane protein insertase YidC [K03217]
  secA2 (MARA_10070): protein translocase subunit SecA 2 [K03070; EC 7.4.2.8]
  secA1 (MARA_23880): protein translocase subunit SecA 1 [K03070; EC 7.4.2.8]
  ftsY (MARA_18880): signal recognition particle receptor FtsY [K03110]
  ffh (MARA_18840): signal recognition particle protein [K03106; EC 3.6.5.4]
  tatA (MARA_06210): Sec-independent protein translocase protein TatA [K03116]
  tatB (MARA_55500): sec-independent protein translocase protein TatB [K03117]
  tatC (MARA_06220): Sec-independent protein translocase protein TatC [K03118]
